CoA synthesis in Streptococcus parasanguinis ERR2221175
Subsystem of AGORA2 Streptococcus parasanguinis ERR2221175, a genome-scale metabolic model of Streptococcus parasanguinis ERR2221175, version 2.01. It holds 8 reactions and 7 genes.

1. acyl-carrier protein synthase (ACPS1), EC 2.7.8.7
   apoprotein + Coenzyme A → acyl carrier protein + proton + adenosine 3,5-bismonophosphate(4-)  (cytosol)
   Genes: ERR2221175.contigs.RAST.CDS.73

2. 2 dehydropantoate 2 reductase (DPRr), EC 1.1.1.169
   2-Dehydropantoate + proton + Nicotinamide adenine dinucleotide phosphate - reduced ⇌ Nicotinamide adenine dinucleotide phosphate + (R)-Pantoate  (cytosol)
   Genes: ERR2221175.contigs.RAST.CDS.632

3. Pantothenate Kinase (PNTK), EC 2.7.1.33
   ATP + (R)-Pantothenate → D-4-Phosphopantothenate + ADP + proton  (cytosol)
   Genes: ERR2221175.contigs.RAST.CDS.351

4. Phosphopantothenate-Cysteine Ligase (PPNCL3), EC 6.3.2.-, 6.3.2.5
   D-4-Phosphopantothenate + ATP + L-cysteine → N-((R)-4-Phosphopantothenoyl)-L-cysteine + AMP + proton + Diphosphate  (cytosol)
   Genes: ERR2221175.contigs.RAST.CDS.1111

5. Phosphopantothenoylcysteine Decarboxylase (PPCDC), EC 4.1.1.36
   N-((R)-4-Phosphopantothenoyl)-L-cysteine + proton → Carbon dioxide + Pantetheine 4-phosphate  (cytosol)
   Genes: ERR2221175.contigs.RAST.CDS.1111 and ERR2221175.contigs.RAST.CDS.1110

6. Phosphopantetheine Adenylyltransferase (Ec 2.7.7.3) (PTPAT)
   ATP + proton + Pantetheine 4-phosphate → Dephospho-CoA + Diphosphate  (cytosol)
   Genes: ERR2221175.contigs.RAST.CDS.208

7. Dephospho Coenzyme A Kinase (DPCOAK), EC 2.7.1.24
   ATP + Dephospho-CoA → ADP + Coenzyme A + proton  (cytosol)
   Genes: ERR2221175.contigs.RAST.CDS.1676

8. (R)-4-Phosphopantothenate:L-Cysteine Ligase Ec:6.3.2.5 (r0671)
   D-4-Phosphopantothenate + CTP + L-cysteine → N-((R)-4-Phosphopantothenoyl)-L-cysteine + CMP + proton + Diphosphate  (cytosol)
   Genes: ERR2221175.contigs.RAST.CDS.1111

Genes: ERR2221175.contigs.RAST.CDS.73, ERR2221175.contigs.RAST.CDS.1676, ERR2221175.contigs.RAST.CDS.632, ERR2221175.contigs.RAST.CDS.351, ERR2221175.contigs.RAST.CDS.1111, ERR2221175.contigs.RAST.CDS.1110, ERR2221175.contigs.RAST.CDS.208